UDP-N-acetyl-alpha-D-glucosamine biosynthesis in Edaphosphingomonas fennica

Class: Nucleotide-sugar biosynthesis. Proteins placed by automatic annotation (unreviewed entries).

Sub-pathway: UDP-N-acetyl-alpha-D-glucosamine from N-acetyl-alpha-D-glucosamine 1-phosphate
Step 1 of 1: UDP-N-acetylglucosamine diphosphorylase (EC 2.7.7.23); glucosamine-1-phosphate N-acetyltransferase (EC 2.3.1.157). Genes: glmU (CV103_13530, A0A2T4HU81)
  N-acetyl-alpha-D-glucosamine 1-phosphate + UTP + H(+) = UDP-N-acetyl-alpha-D-glucosamine + diphosphate [RHEA:13509]
  alpha-D-glucosamine 1-phosphate + acetyl-CoA = N-acetyl-alpha-D-glucosamine 1-phosphate + CoA + H(+) [RHEA:13725]
